Organism: Jannaschia CCS1, genome GCF_000013565.1 (Alphaproteobacteria); 9 of 12 orthologous groups of one pathway present.

- CpaA, Flp/Tad pilus assembly peptidase CpaA/TadV (COG4960): JANN_RS05025 (WP_011454114.1, 167 aa)
- CpaB, Flp/Tad pilus assembly protein CpaB/RcpC (COG3745): JANN_RS05070 (WP_011454123.1, 274 aa)
- CpaC, Flp/Tad pilus assembly secretin CpaC/RcpA (COG4964): JANN_RS05065 (WP_011454122.1, 466 aa)
- CpaE, Flp/Tad pilus assembly ATPase CpaE/TadZ, contains N-terminal REC/TadZ_N domain (COG4963): JANN_RS05055 (WP_011454120.1, 419 aa)
- CpaF, Flp/Tad pilus assembly ATPase CpaF/TadA (COG4962): JANN_RS05050 (WP_011454119.1, 496 aa)
- TadB, Flp/Tad pilus assembly platform protein TadB (COG4965): JANN_RS05045 (WP_011454118.1, 322 aa)
- TadC, Flp/Tad pilus assembly platform protein TadC (COG2064): JANN_RS05040 (WP_011454117.1, 326 aa)
- TadD, Flp/Tad pilus assembly pilotin TadD, contains TPR repeats (COG5010): JANN_RS05030 (WP_011454115.1, 281 aa), JANN_RS05035 (WP_166486060.1, 177 aa), JANN_RS21510 (WP_011453078.1, 824 aa)
- TadE, Flp/Tad pilus assembly protein TadE/TadG (TadG includes C-terminal von Willebrand factor A (vWFA) domain) (COG4961): JANN_RS17445 (WP_044007011.1, 592 aa), JANN_RS17450 (WP_166486166.1, 185 aa), JANN_RS17455 (WP_011456562.1, 183 aa)
Not found in this genome: Flp (COG3847), RcpB (COG6008), TadF (COG6007)

Pathway or system: Flp/Tad pili.
